# Valine, leucine and isoleucine biosynthesis - Halorarum halophilum
KEGG pathway halg00290
Organism: Halorarum halophilum (Prokaryotes > Archaea > Methanobacteriota > Halorarum)
The steps and any description are KEGG's general ones. This genome's genes are matched to them by orthology.
Class: Metabolism > Amino acid metabolism

Valine/isoleucine biosynthesis, pyruvate => valine / 2-oxobutanoate => isoleucine (module M00019, complete in this genome)
1. Pyruvate => (S)-2-Acetolactate. (S)-2-Acetolactate + CO2 <=> 2 Pyruvate (R00226, EC 2.2.1.6). Catalysed by acetolactate synthase I/II/III large subunit: ilvB (HUG10_00360), HUG10_05545, HUG10_07235; acetolactate synthase I/III small subunit: ilvN (HUG10_00355).
2. (S)-2-Acetolactate <=> 3-Hydroxy-3-methyl-2-oxobutanoic acid (R05071, EC 1.1.1.86). Catalysed by ketol-acid reductoisomerase: ilvC (HUG10_00350).
3. 3-Hydroxy-3-methyl-2-oxobutanoic acid <=> (R)-2,3-Dihydroxy-3-methylbutanoate. (R)-2,3-Dihydroxy-3-methylbutanoate + NADP+ <=> 3-Hydroxy-3-methyl-2-oxobutanoic acid + NADPH + H+ (R04440, EC 1.1.1.86). Catalysed by ketol-acid reductoisomerase: ilvC.
- Alternative to steps 2-3: (S)-2-Acetolactate => (R)-2,3-Dihydroxy-3-methylbutanoate. (R)-2,3-Dihydroxy-3-methylbutanoate + NADP+ <=> (S)-2-Acetolactate + NADPH + H+ (R04439, EC 1.1.1.86). Catalysed by ketol-acid reductoisomerase: ilvC.
4. (R)-2,3-Dihydroxy-3-methylbutanoate => 3-Methyl-2-oxobutanoic acid. (R)-2,3-Dihydroxy-3-methylbutanoate <=> 3-Methyl-2-oxobutanoic acid + H2O (R04441, EC 4.2.1.9). Catalysed by dihydroxy-acid dehydratase: ilvD (HUG10_09250).
5. 3-Methyl-2-oxobutanoic acid => L-Valine. L-Valine + 2-Oxoglutarate <=> 3-Methyl-2-oxobutanoic acid + L-Glutamate (R01214, EC 2.6.1.42). Catalysed by branched-chain amino acid aminotransferase: HUG10_18220, HUG10_13935.
6. New starting compound: 2-Oxobutanoate => (S)-2-Aceto-2-hydroxybutanoate. Pyruvate + 2-Oxobutanoate <=> (S)-2-Aceto-2-hydroxybutanoate + CO2 (R08648, EC 2.2.1.6). Catalysed by acetolactate synthase I/II/III large subunit: ilvB, HUG10_05545, HUG10_07235; acetolactate synthase I/III small subunit: ilvN.
7. (S)-2-Aceto-2-hydroxybutanoate <=> (R)-3-Hydroxy-3-methyl-2-oxopentanoate (R05069, EC 1.1.1.86). Catalysed by ketol-acid reductoisomerase: ilvC.
8. (R)-3-Hydroxy-3-methyl-2-oxopentanoate <=> (R)-2,3-Dihydroxy-3-methylpentanoate. (R)-2,3-Dihydroxy-3-methylpentanoate + NADP+ <=> (R)-3-Hydroxy-3-methyl-2-oxopentanoate + NADPH + H+ (R05068, EC 1.1.1.86). Catalysed by ketol-acid reductoisomerase: ilvC.
9. (R)-2,3-Dihydroxy-3-methylpentanoate => (S)-3-Methyl-2-oxopentanoic acid. (R)-2,3-Dihydroxy-3-methylpentanoate <=> (S)-3-Methyl-2-oxopentanoic acid + H2O (R05070, EC 4.2.1.9). Catalysed by dihydroxy-acid dehydratase: ilvD.
10. (S)-3-Methyl-2-oxopentanoic acid => L-Isoleucine. L-Isoleucine + 2-Oxoglutarate <=> (S)-3-Methyl-2-oxopentanoic acid + L-Glutamate (R02199, EC 2.6.1.42). Catalysed by branched-chain amino acid aminotransferase: HUG10_18220, HUG10_13935.

Isoleucine biosynthesis, pyruvate => 2-oxobutanoate (module M00535, complete in this genome)
1. Pyruvate => (R)-2-Methylmalate. Acetyl-CoA + Pyruvate + H2O <=> (R)-2-Methylmalate + CoA (R07399, EC 2.3.3.21). Catalysed by (R)-citramalate synthase: HUG10_16615.
2. (R)-2-Methylmalate => 2-Methylmaleate. (R)-2-Methylmalate <=> 2-Methylmaleate + H2O (R03896, EC 4.2.1.35). Catalysed by 3-isopropylmalate/(R)-2-methylmalate dehydratase large subunit: leuC (HUG10_00340); 3-isopropylmalate/(R)-2-methylmalate dehydratase small subunit: leuD (HUG10_00335).
3. 2-Methylmaleate => D-erythro-3-Methylmalate. 2-Methylmaleate + H2O <=> D-erythro-3-Methylmalate (R03898, EC 4.2.1.35). Catalysed by 3-isopropylmalate/(R)-2-methylmalate dehydratase large subunit: leuC; 3-isopropylmalate/(R)-2-methylmalate dehydratase small subunit: leuD.
4. D-erythro-3-Methylmalate => 2-Oxobutanoate. 2-Oxobutanoate + CO2 + NADH + H+ <=> D-erythro-3-Methylmalate + NAD+ (R00994, EC 1.1.1.85). Catalysed by 3-isopropylmalate dehydrogenase: HUG10_00330.

Leucine biosynthesis, 2-oxoisovalerate => 2-oxoisocaproate (module M00432, complete in this genome)
1. 3-Methyl-2-oxobutanoic acid + Acetyl-CoA => alpha-Isopropylmalate. alpha-Isopropylmalate + CoA <=> Acetyl-CoA + 3-Methyl-2-oxobutanoic acid + H2O (R01213, EC 2.3.3.13). Catalysed by 2-isopropylmalate synthase: HUG10_00365.
2. alpha-Isopropylmalate <=> (2R,3S)-3-Isopropylmalate. alpha-Isopropylmalate <=> 2-Isopropylmaleate + H2O (R03968, EC 4.2.1.33). Catalysed by 3-isopropylmalate/(R)-2-methylmalate dehydratase large subunit: leuC; 3-isopropylmalate/(R)-2-methylmalate dehydratase small subunit: leuD. Then: (2R,3S)-3-Isopropylmalate <=> 2-Isopropylmaleate + H2O (R04001, EC 4.2.1.33). Catalysed by 3-isopropylmalate/(R)-2-methylmalate dehydratase large subunit: leuC; 3-isopropylmalate/(R)-2-methylmalate dehydratase small subunit: leuD.
3. (2R,3S)-3-Isopropylmalate => 4-Methyl-2-oxopentanoate. (2R,3S)-3-Isopropylmalate + NAD+ <=> (2S)-2-Isopropyl-3-oxosuccinate + NADH + H+ (R04426, EC 1.1.1.85). Catalysed by 3-isopropylmalate dehydrogenase: HUG10_00330. Then: 4-Methyl-2-oxopentanoate + CO2 <=> (2S)-2-Isopropyl-3-oxosuccinate (R01652). Non-enzymatic.

Further reactions
- L-Threonine => 2-Oxobutanoate. L-Threonine <=> 2-Oxobutanoate + Ammonia (R00996, EC 4.3.1.19). Catalysed by threonine dehydratase: HUG10_17065, HUG10_11130, HUG10_12380.
- L-Leucine <=> 4-Methyl-2-oxopentanoate. L-Leucine + 2-Oxoglutarate <=> 4-Methyl-2-oxopentanoate + L-Glutamate (R01090, EC 2.6.1.42). Catalysed by branched-chain amino acid aminotransferase: HUG10_18220, HUG10_13935.

Modules complete in this genome
- Valine/isoleucine biosynthesis, pyruvate => valine / 2-oxobutanoate => isoleucine (M00019)
- Isoleucine biosynthesis, pyruvate => 2-oxobutanoate (M00535)
- Isoleucine biosynthesis, threonine => 2-oxobutanoate => isoleucine (M00570)
- Leucine biosynthesis, 2-oxoisovalerate => 2-oxoisocaproate (M00432)
